A KEGG organism pathway
Organism: Pseudomonas sichuanensis (Prokaryotes > Bacteria > other Gammaproteobacteria > Pseudomonas)
The steps and any description are KEGG's general ones. This genome's genes are matched to them by orthology.

Reaction sequence 1:
Step 1: Acetyl-CoA + Oxaloacetate <=> Citrate. Citrate + CoA <=> Acetyl-CoA + H2O + Oxaloacetate (R00351, EC 2.3.3.1, 2.3.3.5). Catalysed by citrate synthase: gltA (LOY51_18780); 2-methylcitrate synthase: prpC (LOY51_09975).
Step 2: Citrate <=> Isocitrate. Citrate <=> cis-Aconitate + H2O (R01325, EC 4.2.1.3). Catalysed by aconitate hydratase: acnA (LOY51_08885); aconitate hydratase 2 / 2-methylisocitrate dehydratase: acnB (LOY51_09995). Then: Isocitrate <=> cis-Aconitate + H2O (R01900, EC 4.2.1.3). Catalysed by aconitate hydratase: acnA; aconitate hydratase 2 / 2-methylisocitrate dehydratase: acnB. Alternatively: Citrate <=> Isocitrate (R01324, EC 4.2.1.3). Catalysed by aconitate hydratase: acnA; aconitate hydratase 2 / 2-methylisocitrate dehydratase: acnB.
Step 3: Isocitrate => 2-Oxoglutarate. Isocitrate + NADP+ <=> Oxalosuccinate + NADPH + H+ (R01899, EC 1.1.1.42). Catalysed by isocitrate dehydrogenase: icd (LOY51_17345), LOY51_17350. Then: Oxalosuccinate <=> 2-Oxoglutarate + CO2 (R00268, EC 1.1.1.42). Catalysed by isocitrate dehydrogenase: icd, LOY51_17350. Alternatively: Isocitrate + NADP+ <=> 2-Oxoglutarate + CO2 + NADPH + H+ (R00267, EC 1.1.1.42). Catalysed by isocitrate dehydrogenase: icd, LOY51_17350.
Step 4: 2-Oxoglutarate + Enzyme N6-(lipoyl)lysine => [Dihydrolipoyllysine-residue succinyltransferase] S-succinyldihydrolipoyllysine. 2-Oxoglutarate + Thiamin diphosphate <=> 3-Carboxy-1-hydroxypropyl-ThPP + CO2 (R00621, EC 1.2.4.2). Catalysed by 2-oxoglutarate dehydrogenase E1 component: LOY51_18755. Then: 3-Carboxy-1-hydroxypropyl-ThPP + Enzyme N6-(lipoyl)lysine <=> [Dihydrolipoyllysine-residue succinyltransferase] S-succinyldihydrolipoyllysine + Thiamin diphosphate (R03316, EC 1.2.4.2). Catalysed by 2-oxoglutarate dehydrogenase E1 component: LOY51_18755. Alternatively: 2-Oxoglutarate + Enzyme N6-(lipoyl)lysine <=> [Dihydrolipoyllysine-residue succinyltransferase] S-succinyldihydrolipoyllysine + CO2 (R01700, EC 1.2.4.2). Catalysed by 2-oxoglutarate dehydrogenase E1 component: LOY51_18755.
Step 5: [Dihydrolipoyllysine-residue succinyltransferase] S-succinyldihydrolipoyllysine <=> Succinyl-CoA + Enzyme N6-(dihydrolipoyl)lysine. Succinyl-CoA + Enzyme N6-(dihydrolipoyl)lysine <=> CoA + [Dihydrolipoyllysine-residue succinyltransferase] S-succinyldihydrolipoyllysine (R02570, EC 2.3.1.61). Catalysed by 2-oxoglutarate dehydrogenase E2 component (dihydrolipoamide succinyltransferase): odhB (LOY51_18750).
Step 6: Enzyme N6-(dihydrolipoyl)lysine <=> Enzyme N6-(lipoyl)lysine. Enzyme N6-(dihydrolipoyl)lysine + NAD+ <=> Enzyme N6-(lipoyl)lysine + NADH + H+ (R07618, EC 1.8.1.4). Catalysed by dihydrolipoyl dehydrogenase: lpdA (LOY51_18745), lpdA (LOY51_19595), lpdA (LOY51_26745).
Step 7: Succinyl-CoA <=> Succinate. ATP + Succinate + CoA <=> ADP + Orthophosphate + Succinyl-CoA (R00405, EC 6.2.1.5). Catalysed by succinyl-CoA synthetase alpha subunit: sucD (LOY51_18735); succinyl-CoA synthetase beta subunit: sucC (LOY51_18740). Alternatively: Succinyl-CoA + Acetate <=> Acetyl-CoA + Succinate (R10343, EC 2.8.3.18). Catalysed by succinyl-CoA:acetate CoA-transferase: LOY51_00555.
Step 8: Succinate <=> Fumarate. Quinone + Succinate <=> Hydroquinone + Fumarate (R02164, EC 1.3.5.1). Catalysed by succinate dehydrogenase flavoprotein subunit: sdhA (LOY51_18765); succinate dehydrogenase iron-sulfur subunit: LOY51_18760; succinate dehydrogenase cytochrome b subunit: sdhC (LOY51_18775); succinate dehydrogenase membrane anchor subunit: sdhD (LOY51_18770).
Step 9: Fumarate <=> (S)-Malate. (S)-Malate <=> Fumarate + H2O (R01082, EC 4.2.1.2). Catalysed by fumarate hydratase, class I: LOY51_22205; fumarate hydratase, class II: LOY51_07265, LOY51_21695.
Step 10: (S)-Malate => Oxaloacetate. (S)-Malate + NAD+ <=> Oxaloacetate + NADH + H+ (R00342, EC 1.1.1.37). Catalysed by malate dehydrogenase: LOY51_10405. Alternatively: (S)-Malate + Quinone <=> Oxaloacetate + Hydroquinone (R00361, EC 1.1.5.4). Catalysed by malate dehydrogenase (quinone): mqo (LOY51_08920), mqo (LOY51_17555), mqo (LOY51_20330), mqo (LOY51_22795).

Reaction sequence 2:
Step 1: Pyruvate + Thiamin diphosphate => 2-(alpha-Hydroxyethyl)thiamine diphosphate. Pyruvate + Thiamin diphosphate <=> 2-(alpha-Hydroxyethyl)thiamine diphosphate + CO2 (R00014, EC 1.2.4.1). Catalysed by pyruvate dehydrogenase E1 component: aceE (LOY51_01930), mdeB (LOY51_04820).
Step 2: 2-(alpha-Hydroxyethyl)thiamine diphosphate + Enzyme N6-(lipoyl)lysine <=> [Dihydrolipoyllysine-residue acetyltransferase] S-acetyldihydrolipoyllysine + Thiamin diphosphate (R03270, EC 1.2.4.1). Catalysed by pyruvate dehydrogenase E1 component: aceE, mdeB.
Step 3: [Dihydrolipoyllysine-residue acetyltransferase] S-acetyldihydrolipoyllysine <=> Acetyl-CoA + Enzyme N6-(dihydrolipoyl)lysine. Acetyl-CoA + Enzyme N6-(dihydrolipoyl)lysine <=> CoA + [Dihydrolipoyllysine-residue acetyltransferase] S-acetyldihydrolipoyllysine (R02569, EC 2.3.1.12). Catalysed by pyruvate dehydrogenase E2 component (dihydrolipoyllysine-residue acetyltransferase): aceF (LOY51_01925), LOY51_23880.
* Alternative to steps 1-3: Pyruvate => Acetyl-CoA. Pyruvate + CoA + NAD+ <=> Acetyl-CoA + CO2 + NADH + H+ (R00209, EC 1.2.1.104). Catalysed by pyruvate dehydrogenase E1 component: aceE, mdeB; dihydrolipoyl dehydrogenase: lpdA; pyruvate dehydrogenase E2 component (dihydrolipoyllysine-residue acetyltransferase): aceF, LOY51_23880.
Step 4: Enzyme N6-(dihydrolipoyl)lysine <=> Enzyme N6-(lipoyl)lysine. Reaction R07618 (lpdA), as in step 6 of reaction sequence 1.

Further reactions:
* Oxaloacetate => Phosphoenolpyruvate. ATP + Oxaloacetate <=> ADP + Phosphoenolpyruvate + CO2 (R00341, EC 4.1.1.49). Catalysed by phosphoenolpyruvate carboxykinase (ATP): LOY51_01425.
* Pyruvate => Oxaloacetate. ATP + Pyruvate + HCO3- <=> ADP + Orthophosphate + Oxaloacetate (R00344, EC 6.4.1.1). Catalysed by pyruvate carboxylase subunit A: LOY51_26640; pyruvate carboxylase subunit B: oadA (LOY51_26635).

Compounds on the reference map, across all species:
Pyruvate; Acetyl-CoA; 2-Oxoglutarate; Oxaloacetate; Succinate; Thiamin diphosphate; Phosphoenolpyruvate; Succinyl-CoA; Fumarate; (S)-Malate; Citrate; Isocitrate; cis-Aconitate; 2-(alpha-Hydroxyethyl)thiamine diphosphate; Oxalosuccinate; 3-Carboxy-1-hydroxypropyl-ThPP; Enzyme N6-(lipoyl)lysine; Enzyme N6-(dihydrolipoyl)lysine; [Dihydrolipoyllysine-residue succinyltransferase] S-succinyldihydrolipoyllysine; [Dihydrolipoyllysine-residue acetyltransferase] S-acetyldihydrolipoyllysine

Name of this pathway: Citrate cycle (TCA cycle) - Pseudomonas sichuanensis
KEGG pathway psih00020
Class: Metabolism > Carbohydrate metabolism

The citrate cycle (TCA cycle, Krebs cycle) is an important aerobic pathway for the final steps of the oxidation of carbohydrates and fatty acids. The cycle starts with acetyl-CoA, the activated form of acetate, derived from glycolysis and pyruvate oxidation for carbohydrates and from beta oxidation of fatty acids. The two-carbon acetyl group in acetyl-CoA is transferred to the four-carbon compound of oxaloacetate to form the six-carbon compound of citrate. In a series of reactions two carbons in citrate are oxidized to CO2 and the reaction pathway supplies NADH for use in the oxidative phosphorylation and other metabolic processes. The pathway also supplies important precursor metabolites including 2-oxoglutarate. At the end of the cycle the remaining four-carbon part is transformed back to oxaloacetate. According to the genome sequence data, many organisms seem to lack genes for the full cycle, but contain genes for specific segments.

Modules complete in this genome:
* Citrate cycle, first carbon oxidation, oxaloacetate => 2-oxoglutarate (M00010)
* Citrate cycle, second carbon oxidation, 2-oxoglutarate => oxaloacetate (M00011)
* Gluconeogenesis, oxaloacetate => fructose-6P (M00003)
* Citrate cycle (TCA cycle, Krebs cycle) (M00009)
* Pyruvate oxidation, pyruvate => acetyl-CoA (M00307)
* Methylcitrate cycle (M00982)

Related pathways:
* Glycolysis / Gluconeogenesis; Ascorbate and aldarate metabolism; Fatty acid biosynthesis; Fatty acid degradation; Oxidative phosphorylation; Arginine biosynthesis; Alanine, aspartate and glutamate metabolism; Valine, leucine and isoleucine degradation; Tyrosine metabolism; D-Amino acid metabolism; Glyoxylate and dicarboxylate metabolism
